Organism: Corynebacterium appendicis CIP 107643. Proteins placed by automatic annotation (unreviewed entries).

Sub-pathway: GMP from XMP (L-Gln route)
Step 1 of 1: GMP synthase (glutamine-hydrolyzing) (EC 6.3.5.2). Genes: guaA (SAMN05444817_10595, A0A1N7JB46)
  XMP + L-glutamine + ATP + H2O = GMP + L-glutamate + AMP + diphosphate + 2 H(+) [RHEA:11680]

Pathway: GMP biosynthesis (purine metabolism) in Corynebacterium appendicis CIP 107643.
